Vesicle trafficking > multi-pathway trafficking regulation > clathrin coated vesicle (CCV) machinery > AP-1 trans-Golgi network cargo adaptor complex > medium subunit mu (AP1M)
Physcomitrium patens, MapMan bin assignment (MapMan store resource 542)

Identifier: 22.5.1.2.3
Parent bin: Vesicle trafficking > multi-pathway trafficking regulation > clathrin coated vesicle (CCV) machinery > AP-1 trans-Golgi network cargo adaptor complex

Genes assigned to this bin (2):
- pp3c18_18090v3.1
- pp3c19_4330v3.1
